MapMan bin: Cytoskeleton organisation > actin and tubulin folding > Prefoldin co-chaperone complex > component PFD5
Species: Trifolium pratense
Database: MapMan bin assignment (PLAZA 5.0)
Identifier: 20.3.2.5
Parent bin: Cytoskeleton organisation > actin and tubulin folding > Prefoldin co-chaperone complex

Genes assigned to this bin (1):
- TPR.G4058
